A KEGG organism pathway
Organism: Aurantiacibacter atlanticus (Prokaryotes > Bacteria > Alphaproteobacteria > Aurantiacibacter)
The steps and any description are KEGG's general ones. This genome's genes are matched to them by orthology.

## Reaction sequence 1 (genes listed for only part of it)
1. GTP => 2,5-Diamino-6-(5-phospho-D-ribosylamino)pyrimidin-4(3H)-one. GTP + 4 H2O <=> Formate + 2,5-Diamino-6-(5-phospho-D-ribosylamino)pyrimidin-4(3H)-one + 2 Orthophosphate (R00425, EC 3.5.4.25). Catalysed by GTP cyclohydrolase II: CP97_01195; 3,4-dihydroxy 2-butanone 4-phosphate synthase / GTP cyclohydrolase II: CP97_10305.
2. 2,5-Diamino-6-(5-phospho-D-ribosylamino)pyrimidin-4(3H)-one => 5-Amino-6-(5'-phosphoribosylamino)uracil. 2,5-Diamino-6-(5-phospho-D-ribosylamino)pyrimidin-4(3H)-one + H2O <=> 5-Amino-6-(5'-phosphoribosylamino)uracil + Ammonia (R03459, EC 3.5.4.26). Catalysed by diaminohydroxyphosphoribosylaminopyrimidine deaminase / 5-amino-6-(5-phosphoribosylamino)uracil reductase: CP97_13425.
3. 5-Amino-6-(5'-phosphoribosylamino)uracil => 5-Amino-6-(5'-phospho-D-ribitylamino)uracil. 5-Amino-6-(5'-phospho-D-ribitylamino)uracil + NADP+ <=> 5-Amino-6-(5'-phosphoribosylamino)uracil + NADPH + H+ (R03458, EC 1.1.1.193). Catalysed by diaminohydroxyphosphoribosylaminopyrimidine deaminase / 5-amino-6-(5-phosphoribosylamino)uracil reductase: CP97_13425.
4. 5-Amino-6-(5'-phospho-D-ribitylamino)uracil => 5-Amino-6-(1-D-ribitylamino)uracil. Reaction R07280. No gene is listed for this step.
5. New starting compound: D-Ribulose 5-phosphate => L-3,4-Dihydroxybutan-2-one 4-phosphate. D-Ribulose 5-phosphate <=> L-3,4-Dihydroxybutan-2-one 4-phosphate + Formate (R07281, EC 4.1.99.12). Catalysed by 3,4-dihydroxy 2-butanone 4-phosphate synthase / GTP cyclohydrolase II: CP97_10305.
6. 5-Amino-6-(1-D-ribitylamino)uracil + L-3,4-Dihydroxybutan-2-one 4-phosphate => 6,7-Dimethyl-8-(D-ribityl)lumazine. 5-Amino-6-(1-D-ribitylamino)uracil + L-3,4-Dihydroxybutan-2-one 4-phosphate <=> 6,7-Dimethyl-8-(D-ribityl)lumazine + 2 H2O + Orthophosphate (R04457, EC 2.5.1.78). Catalysed by 6,7-dimethyl-8-ribityllumazine synthase: CP97_10310.
7. 6,7-Dimethyl-8-(D-ribityl)lumazine => Riboflavin. 2 6,7-Dimethyl-8-(D-ribityl)lumazine <=> Riboflavin + 5-Amino-6-(1-D-ribitylamino)uracil (R00066, EC 2.5.1.9). Catalysed by riboflavin synthase: CP97_13430.
8. Riboflavin => FMN. ATP + Riboflavin <=> ADP + FMN (R00549, EC 2.7.1.26). Catalysed by riboflavin kinase / FMN adenylyltransferase: CP97_02490.
9. FMN => FAD. ATP + FMN <=> Diphosphate + FAD (R00161, EC 2.7.7.2). Catalysed by riboflavin kinase / FMN adenylyltransferase: CP97_02490.

## Further reactions
- Dimethylallyl phosphate + Reduced FMN => Prenylated FMNH2. Dimethylallyl phosphate + Reduced FMN <=> Prenylated FMNH2 + Orthophosphate (R11225, EC 2.5.1.129). Catalysed by flavin prenyltransferase: CP97_14125.
- Dimethylallyl diphosphate => Dimethylallyl phosphate. Dimethylallyl diphosphate + H2O <=> Dimethylallyl phosphate + Orthophosphate (R12896, EC 3.6.1.-). Catalysed by ADP-ribose diphosphatase: CP97_11505.

Name of this pathway: Riboflavin metabolism - Aurantiacibacter atlanticus
KEGG pathway ery00740
Class: Metabolism > Metabolism of cofactors and vitamins
